One subsystem of EMBL GEMs Chitinophaga sancti DSM 784, a genome-scale metabolic model of Chitinophaga sancti DSM 784: 60 reactions and 34 genes.
The model file names no subsystems; reactions are grouped by the subsystem or pathway that their identifiers have in BiGG, VMH, KEGG or MetaCyc, so a group may be only a fragment of its pathway.

1. 2 Phosphoglycolate transport inout via proton symport
   H+ [extracellular space] + 2-Phosphoglycolate [extracellular space] <=> 2-Phosphoglycolate [cytosol] + H+ [cytosol]

2. 5 Methylthio D ribose transport inout via proton symport
   5-Methylthio-D-ribose [extracellular space] + H+ [extracellular space] <=> 5-Methylthio-D-ribose [cytosol] + H+ [cytosol]

3. Adenosine transport in via proton symport
   Adenosine [extracellular space] + H+ [extracellular space] => Adenosine [cytosol] + H+ [cytosol]
   Genes: WP_072357361.1

4. L-arabinose transport via proton symport
   L-Arabinose [extracellular space] + H+ [extracellular space] <=> L-Arabinose [cytosol] + H+ [cytosol]
   Genes: WP_072366460.1

5. L aspartate reversible transport via proton symport
   L-Aspartate [extracellular space] + H+ [extracellular space] <=> L-Aspartate [cytosol] + H+ [cytosol]
   Genes: WP_072360654.1

6. Cadmium transport out via ABC system, EC 3.6.3.46
   ATP [cytosol] + Cadmium [cytosol] + H2O [cytosol] => ADP [cytosol] + H+ [cytosol] + Phosphate [cytosol] + Cadmium [extracellular space]
   Genes: WP_072362370.1 or WP_072365887.1

7. Cadminum transport out via antiport
   Cadmium [cytosol] + H+ [extracellular space] + Potassium [extracellular space] => H+ [cytosol] + Potassium [cytosol] + Cadmium [extracellular space]
   Genes: WP_083571372.1

8. Cobalt (Co+2) transport via diffusion (extracellular to cytoplasm)
   Co2+ [cytosol] <=> Co2+ [extracellular space]
   Genes: WP_072358957.1

9. Copper export via ATPase, EC 3.6.3.4
   ATP [cytosol] + Cu2+ [cytosol] + H2O [cytosol] => ADP [cytosol] + H+ [cytosol] + Phosphate [cytosol] + Cu2+ [extracellular space]
   Genes: WP_072357268.1 or WP_072363995.1 or WP_072365887.1 or WP_083571774.1

10. Cytidine transport in via proton symport
   Cytidine [extracellular space] + H+ [extracellular space] => Cytidine [cytosol] + H+ [cytosol]
   Genes: WP_072357361.1

11. Dodecanoate transport via proton symport
   Dodecanoate (n-C12:0) [periplasm] + H+ [periplasm] => Dodecanoate (n-C12:0) [cytosol] + H+ [cytosol]

12. Dextrin transport in via proton symport
   H+ [extracellular space] + Dextrin [extracellular space] => H+ [cytosol] + Dextrin [cytosol]

13. Dihydroxyacetone transport via facilitated diffusion
   Dihydroxyacetone [extracellular space] <=> Dihydroxyacetone [cytosol]

14. Ethanolamine transport inout via proton symport
   Ethanolamine [extracellular space] + H+ [extracellular space] => Ethanolamine [cytosol] + H+ [cytosol]
   Genes: WP_072356942.1

15. Iron (II) transport via ABC system
   ATP [cytosol] + H2O [cytosol] + Fe2+ [extracellular space] => ADP [cytosol] + Fe2+ [cytosol] + H+ [cytosol] + Phosphate [cytosol]
   Genes: WP_072365843.1 or WP_072366217.1

16. D-fructose transport in via proton symport (periplasm)
   D-Fructose [periplasm] + H+ [periplasm] => D-Fructose [cytosol] + H+ [cytosol]
   Genes: WP_072359404.1

17. Fumarate reversible transport via symport
   Fumarate [extracellular space] + H+ [extracellular space] <=> Fumarate [cytosol] + H+ [cytosol]
   Genes: WP_072366004.1

18. D galactose transport in via proton symport
   D-Galactose [extracellular space] + H+ [extracellular space] => D-Galactose [cytosol] + H+ [cytosol]
   Genes: WP_072364553.1 or WP_072366460.1

19. Galactitol transport via PEP:Pyr PTS
   Phosphoenolpyruvate [cytosol] + Galactitol [extracellular space] => Galactitol 1-phosphate [cytosol] + Pyruvate [cytosol]

20. D-galacturonate transport via proton symport, reversible
   D-Galacturonate [extracellular space] + H+ [extracellular space] <=> D-Galacturonate [cytosol] + H+ [cytosol]
   Genes: WP_072362737.1

21. D gluconate transport via proton symport
   H+ [extracellular space] + D Gluconate [extracellular space] => H+ [cytosol] + D Gluconate [cytosol]

22. D-gluconate transport via proton symport, reversible
   D-Gluconate [extracellular space] + H+ [extracellular space] <=> D-Gluconate [cytosol] + H+ [cytosol]
   Genes: WP_072359186.1

23. D-glucuronate transport via proton symport, reversible
   D-Glucuronate [extracellular space] + H+ [extracellular space] <=> D-Glucuronate [cytosol] + H+ [cytosol]
   Genes: WP_072362737.1

24. Glucan transport via ATP transporter
   ATP [cytosol] + H2O [cytosol] + Beta-1,3/1,4-glucan (Barley, n=6, Glc beta1->3,4 Glc) [extracellular space] => ADP [cytosol] + H+ [cytosol] + Phosphate [cytosol] + Beta-1,3/1,4-glucan (Barley, n=6, Glc beta1->3,4 Glc) [cytosol]

25. Glucan transport via ATP transporter
   ATP [cytosol] + H2O [cytosol] + Beta-1,3/1,4-glucan (Barley, n=4, Glc beta1->3,4 Glc) [extracellular space] => ADP [cytosol] + H+ [cytosol] + Phosphate [cytosol] + Beta-1,3/1,4-glucan (Barley, n=4, Glc beta1->3,4 Glc) [cytosol]

26. L glutamate transport via proton symport  reversible
   L-Glutamate [extracellular space] + H+ [extracellular space] <=> L-Glutamate [cytosol] + H+ [cytosol]
   Genes: WP_072360654.1

27. Na+/glutamate symport
   L-Glutamate [extracellular space] + Sodium [extracellular space] => L-Glutamate [cytosol] + Sodium [cytosol]
   Genes: WP_072360654.1

28. Glycine betaine transport via proton symport, reversible
   Glycine betaine [extracellular space] + H+ [extracellular space] <=> Glycine betaine [cytosol] + H+ [cytosol]

29. Glycerol transport via uniport (facilitated diffusion)
   Glycerol [extracellular space] => Glycerol [cytosol]
   Genes: WP_072363808.1

30. Hexadecanoate transport via proton symport
   H+ [periplasm] + Hexadecanoate (n-C16:0) [periplasm] => H+ [cytosol] + Hexadecanoate (n-C16:0) [cytosol]
   Genes: WP_072359227.1

31. Inositol transport in via proton symport
   H+ [extracellular space] + Myo-Inositol [extracellular space] <=> H+ [cytosol] + Myo-Inositol [cytosol]

32. Potassium ABC transporter, EC 3.6.3.12
   ATP [cytosol] + H2O [cytosol] + Potassium [extracellular space] => ADP [cytosol] + H+ [cytosol] + Potassium [cytosol] + Phosphate [cytosol]
   Genes: WP_072366358.1 and WP_072366360.1 and WP_072366362.1

33. Laminoribiose transport via ABC-transporter
   ATP [cytosol] + H2O [cytosol] + Laminaribiose [extracellular space] => ADP [cytosol] + H+ [cytosol] + Phosphate [cytosol] + Laminaribiose [cytosol]

34. L malate reversible transport via proton symport
   H+ [extracellular space] + L-Malate [extracellular space] <=> H+ [cytosol] + L-Malate [cytosol]
   Genes: WP_072366004.1

35. Mannotetraose transport via ABC transporter
   ATP [cytosol] + H2O [cytosol] + Mannotetraose [extracellular space] => ADP [cytosol] + H+ [cytosol] + Phosphate [cytosol] + Mannotetraose [cytosol]

36. Magnesium transport via ABC system, EC 3.6.3.2
   ATP [cytosol] + H2O [cytosol] + Magnesium [extracellular space] => ADP [cytosol] + H+ [cytosol] + Magnesium [cytosol] + Phosphate [cytosol]
   Genes: WP_072357379.1

37. Magnesium transport in/out via permease (no H+)
   Magnesium [extracellular space] => Magnesium [cytosol]
   Genes: WP_072358957.1 or WP_072359789.1

38. Manganese transport in via proton symport
   H+ [extracellular space] + Mn2+ [extracellular space] => H+ [cytosol] + Mn2+ [cytosol]
   Genes: WP_072361049.1 or WP_083571587.1

39. Molybdate transport via ABC system, EC 3.6.3.29
   ATP [cytosol] + H2O [cytosol] + Molybdate [extracellular space] => ADP [cytosol] + H+ [cytosol] + Molybdate [cytosol] + Phosphate [cytosol]
   Genes: WP_072362536.1 and WP_072362537.1 and WP_072365863.1

40. Nickel transport via ABC system, EC 3.6.3.24
   ATP [cytosol] + H2O [cytosol] + Nickel [extracellular space] => ADP [cytosol] + H+ [cytosol] + Nickel [cytosol] + Phosphate [cytosol]

41. O-antigen unit (O5) translocase
   H+ [periplasm] + Undecaprenyl diphosphate galactose-rhamnose-mannose-abequose-acetyl [cytosol] => H+ [cytosol] + Undecaprenyl diphosphate galactose-rhamnose-mannose-abequose-acetyl [periplasm]

42. O-antigen unit (O5) translocase
   Undecaprenyl diphosphate galactose-rhamnose-mannose-abequose-acetyl [periplasm] => Undecaprenyl diphosphate galactose-rhamnose-mannose-abequose-acetyl [extracellular space]

43. Octadecanoate transport via proton symport
   H+ [periplasm] + Octadecanoate (n-C18:0) [periplasm] => H+ [cytosol] + Octadecanoate (n-C18:0) [cytosol]

44. Octadecenoate transport via proton symport
   H+ [periplasm] + Octadecenoate (n-C18:1) [periplasm] => H+ [cytosol] + Octadecenoate (n-C18:1) [cytosol]

45. Pdima translocase
   Phthiocerol dimycocerosate A (Mtb) [cytosol] => Phthiocerol dimycocerosate A (Mtb) [extracellular space]

46. Inorganic diphosphatase (sodium translocation)
   H2O [cytosol] + Sodium [cytosol] + Diphosphate [cytosol] => H+ [cytosol] + 2 Phosphate [cytosol] + Sodium [extracellular space]
   Genes: WP_072356814.1

47. Raffinose transport in via proton symport
   H+ [extracellular space] + Raffinose [extracellular space] => H+ [cytosol] + Raffinose [cytosol]

48. Nicotinamide riboside transport into periplasm
   N Ribosylnicotinamide C11H15N2O5 [extracellular space] => N Ribosylnicotinamide C11H15N2O5 [periplasm]

49. Nicotinamide riboside transport
   N Ribosylnicotinamide C11H15N2O5 [periplasm] => N Ribosylnicotinamide C11H15N2O5 [cytosol]
   Genes: WP_072362061.1

50. Sulfate transport in via proton symport
   H+ [extracellular space] + Sulfate [extracellular space] => H+ [cytosol] + Sulfate [cytosol]
   Genes: WP_072362087.1

51. Sulfur diffusion
   Sulfur [extracellular space] <=> Sulfur [cytosol]
   Genes: none (spontaneous)

52. Thiamine transport via ABC system
   ATP [cytosol] + H2O [cytosol] + Thiamin [extracellular space] => ADP [cytosol] + H+ [cytosol] + Phosphate [cytosol] + Thiamin [cytosol]

53. Thymidine transport in via proton symport
   H+ [extracellular space] + Thymidine [extracellular space] => H+ [cytosol] + Thymidine [cytosol]
   Genes: WP_072357361.1

54. Tetradecanoate transport via proton symport
   H+ [periplasm] + Tetradecanoate (n-C14:0) [periplasm] => H+ [cytosol] + Tetradecanoate (n-C14:0) [cytosol]

55. Xylotriose ABC transport
   ATP [cytosol] + H2O [cytosol] + Xylotriose [extracellular space] => ADP [cytosol] + H+ [cytosol] + Phosphate [cytosol] + Xylotriose [cytosol]

56. Oligo-xylan ABC transport
   ATP [cytosol] + H2O [cytosol] + Xylan (4 backbone units, 1 glcur side chain) [extracellular space] => ADP [cytosol] + H+ [cytosol] + Phosphate [cytosol] + Xylan (4 backbone units, 1 glcur side chain) [cytosol]

57. Xylobiose ABC transport
   ATP [cytosol] + H2O [cytosol] + Xylobiose [extracellular space] => ADP [cytosol] + H+ [cytosol] + Phosphate [cytosol] + Xylobiose [cytosol]

58. D-xylose transport in via proton symport
   H+ [extracellular space] + D-Xylose [extracellular space] => H+ [cytosol] + D-Xylose [cytosol]
   Genes: WP_072363256.1 or WP_072366460.1

59. Zinc transport out via antiport
   Zinc [cytosol] + H+ [extracellular space] + Potassium [extracellular space] => H+ [cytosol] + Potassium [cytosol] + Zinc [extracellular space]
   Genes: WP_083571372.1

60. Zinc transport via ABC system, EC 3.6.3.5
   ATP [cytosol] + H2O [cytosol] + Zinc [extracellular space] => ADP [cytosol] + H+ [cytosol] + Phosphate [cytosol] + Zinc [cytosol]

Genes: WP_072357361.1, WP_072366460.1, WP_072360654.1, WP_072362370.1, WP_072365887.1, WP_083571372.1, WP_072358957.1, WP_072357268.1, WP_072363995.1, WP_083571774.1, WP_072356942.1, WP_072365843.1, WP_072366217.1, WP_072359404.1, WP_072366004.1, WP_072364553.1, WP_072362737.1, WP_072359186.1, WP_072363808.1, WP_072359227.1, WP_072366358.1, WP_072366360.1, WP_072366362.1, WP_072357379.1, WP_072359789.1, WP_072361049.1, WP_083571587.1, WP_072362536.1, WP_072362537.1, WP_072365863.1, WP_072356814.1, WP_072362061.1, WP_072362087.1, WP_072363256.1

Subsystem: Transport